RNA processing > pre-mRNA splicing > U2-type-intron-specific major spliceosome > U2 small nuclear ribonucleoprotein particle (snRNP) > pre-mRNA splicing factor (PHF5)
Vaccinium macrocarpon, MapMan bin assignment (PLAZA 5.0)

Identifier: 16.2.1.2.5
Parent bin: RNA processing > pre-mRNA splicing > U2-type-intron-specific major spliceosome > U2 small nuclear ribonucleoprotein particle (snRNP)

Genes assigned to this bin (1):
- vmacro14602
